Ascorbate and aldarate metabolism - Ketogulonicigenium robustum
KEGG pathway kro00053
Organism: Ketogulonicigenium robustum (Prokaryotes > Bacteria > Alphaproteobacteria > Ketogulonicigenium)
Genes are placed on KEGG's reference pathway by orthology. The organism may not use every step.
Class: Metabolism > Carbohydrate metabolism

## Reactions
UDP-glucose => UDP-glucuronate. UDP-glucose + H2O + 2 NAD+ <=> UDP-glucuronate + 2 NADH + 2 H+ (R00286, EC 1.1.1.22). Catalysed by UDPglucose 6-dehydrogenase: ugd (BVG79_01517).
D-Glucuronolactone <=> D-Glucarate. D-Glucuronolactone + NAD+ + 2 H2O <=> D-Glucarate + NADH + H+ (R02957, EC 1.2.1.3). Catalysed by aldehyde dehydrogenase (NAD+): BVG79_01997, BVG79_02045.
2,5-Dioxopentanoate <=> 2-Oxoglutarate. 2,5-Dioxopentanoate + NADP+ + H2O <=> 2-Oxoglutarate + NADPH + H+ (R00264, EC 1.2.1.3). Catalysed by aldehyde dehydrogenase (NAD+): BVG79_01997, BVG79_02045.
D-Galacturonate => D-Galactaro-1,5-lactone. D-Galacturonate + NAD+ <=> D-Galactaro-1,5-lactone + NADH + H+ (R10841, EC 1.1.1.203). Catalysed by uronate dehydrogenase: BVG79_01995.
